AGORA2 Lactobacillus helveticus H10: Glutamate metabolism
Organism: Lactobacillus helveticus H10
3 reactions and 4 genes.
Reactions are grouped by the subsystem they have in other AGORA2 strains.

1. glutamate racemase, EC 5.1.1.3
   D-Glutamate ⇌ L-glutamate  (cytoplasm)
   Genes: 767462.3.449.peg

2. ATP:L-glutamate 1-phosphotransferase
   ATP + L-glutamate + H+ ⇌ ADP + L-Glutamyl 1-phosphate  (cytoplasm)
   Genes: LBHH_RS07510 or AADV52_RS05080

3. Glutamine Synthetase, EC 6.3.1.2
   ATP + L-glutamate + Ammonium → ADP + L-glutamine + H+ + phosphate  (cytoplasm)
   Genes: 767462.3.670_18.peg